Organism: Oryza sativa japonica
Source: OryzaCyc PMN 17 (computationally predicted pathway/genome database)

Steps:
1. L-glutamate + ATP => γ-L-glutamyl 5-phosphate + ADP (EC 2.7.2.11)
   enzyme: glutamate 5-kinase, encoded by Os01g0848200, Os05g0455500
2. γ-L-glutamyl 5-phosphate + NADPH + H+ => L-glutamate 5-semialdehyde + phosphate + NADP+ (EC 1.2.1.41)
   enzyme: glutamate-5-semialdehyde dehydrogenase, encoded by Os01g0848200, Os05g0455500
3. L-glutamate + L-glutamate 5-semialdehyde <=> L-ornithine + 2-oxoglutarate (EC 2.6.1.13)
   no enzyme is linked to this step in the database

Genes (2): Os01g0848200, P5CS1

This is the pathway L-ornithine biosynthesis II

Identifier: ARGININE-SYN4-PWY
Pathway class: L-Ornithine Biosynthesis
References: PMID 12633501, 8207021, 8761662, 2507357

Summary:
General Background L-ornithine is an amino acid, but it is not a component of proteins nor is it coded for by DNA. In mammals, it plays a role in the urea cycle for the disposal of ammonia where it is synthesized from L-arginine by arginase type 1. It is also a precursor of L-arginine synthesis in the urea cycle and nitric oxide biosynthesis II (mammals). The initial steps of ornithine biosynthesis in lower organisms proceeds either via N acetylated intermediates or the use of a dedicated carrier protein to protect the intermediates. This is presumed to prevent the spontaneous cyclization of glutamate derivatives, which leads to proline biosynthesis [PMID 12633501]. Indeed in mammals, L-glutamate 5-semialdehyde can spontaneously cyclize to (S)-1-pyrroline-5-carboxylate, an intermediate in L-proline biosynthesis I (from L-glutamate). In lower organisms that lack the nitric oxide biosynthesis II (mammals) and urea cycle, ornithine participates in the de novo biosynthesis of L-arginine. About this Pathway This pathway describes the de novo biosynthesis of L-ornithine in the mitochondria. L-glutamate is formed from 2-oxoglutarate within the mitochondrial matrix by the mitochondrial glutamate dehydrogenases, as described in L-glutamate biosynthesis II [PMID 8207021]. L-glutamate is then converted to L-glutamate 5-semialdehyde by mitochondrial δ-1-pyrroline-5-carboxylate synthase [PMID 8761662]. The conversion of L-glutamate 5-semialdehyde to L-ornithine occurs within the mitochondrial lumen by ornithine aminotransferase [PMID 2507357]. At this point, L-ornithine can enter either nitric oxide biosynthesis II (mammals) or urea cycle to synthesize L-arginine.
